Organism: Homo sapiens
Evidence: text mining, prediction, high-throughput screens or automatic expansion of pathway diagrams; not curated as such by hand

Text-mined or predicted regulation:
Transcription factors without a cited paper, each regulates transcription of [this gene product]: AHR, ARNT, ATF3, CDX2, CEBPB, ELF3, EOMES, FOS, FOSL1, FOXM1, FOXO1, GRHL2, GTF2B, HNF1B, HOXB13, IRF1, KLF4, KLF6, LHX2, MAF, MEIS1, MYOD1, NANOG, NCOA1, NCOA3, NFIC, NME2, NR1H2, OTX2, PAX6, RUNX2, SMAD3, SMAD4, SOX11, STAT3, STAT5B, TBX21, TCF12, TCF4, TEAD4, TP73, TWIST1, XBP1, ZNF217, ZNF750, ZNF92 [ReMap, DoRothEA confidence D]; BATF, BCL11A, EP300, IRF4, MEF2A, MEF2C, RAD21 [ENCODE-distal]; CEBPA, CTCF, PRDM14, SPI1, STAT1, TFAP2C, VDR [PAZAR, DoRothEA confidence D]; ESR1, FOXA1, GATA2, GATA3, MITF, SOX2, TAL1 [PAZAR, ReMap, DoRothEA confidence B]; PGR [ARACNe-GTEx, ReMap, DoRothEA confidence C]; POU4F2, TP63 [JASPAR, ReMap, DoRothEA confidence C]; RUNX1 [HOCOMOCO, JASPAR, PAZAR, ReMap, DoRothEA confidence B]; TCF7L2, TEAD1 [HOCOMOCO, ReMap, DoRothEA confidence C]

Target: INPP4B
Identifier: O15327
Protein name: Inositol polyphosphate 4-phosphatase type II